# Novobiocin biosynthesis - Micrococcus lylae
KEGG pathway mly00401
Organism: Micrococcus lylae (Prokaryotes > Bacteria > Actinomycetota > Micrococcus)
Derived from the reference map by orthology, which does not show that the pathway is active here.
Only part of this genome's gene assignments is listed here.
Class: Metabolism > Biosynthesis of other secondary metabolites

## Reactions
  L-Tyrosine <=> 3-(4-Hydroxyphenyl)pyruvate. L-Tyrosine + 2-Oxoglutarate <=> 3-(4-Hydroxyphenyl)pyruvate + L-Glutamate (R00734, EC 2.6.1.1, 2.6.1.9). Catalysed by aspartate aminotransferase: CJ228_006275; histidinol-phosphate aminotransferase: CJ228_001465, CJ228_007655.
  Prephenate => 3-(4-Hydroxyphenyl)pyruvate. Prephenate + NAD+ <=> 3-(4-Hydroxyphenyl)pyruvate + CO2 + NADH + H+ (R01728, EC 1.3.1.12). Catalysed by prephenate dehydrogenase: CJ228_004765.
